Organism: Thiomicrorhabdus xiamenensis. Proteins placed by automatic annotation (unreviewed entries).

Sub-pathway: glutathione from L-cysteine and L-glutamate
Step 2 of 2: glutathione synthase (EC 6.3.2.3). Genes: gshB (HQN79_02450, A0A7D4NQ47), gshB (HQN79_07740, A0A7D4T1D4)
  gamma-L-glutamyl-L-cysteine + glycine + ATP = glutathione + ADP + phosphate + H(+) [RHEA:13557]

Pathway: glutathione biosynthesis (sulfur metabolism) in Thiomicrorhabdus xiamenensis.
